Organism: Setaria italica
Source: MapMan bin assignment (PLAZA 5.0)

Genes assigned to this bin (5):
Seita.3G305500, Seita.5G025900, Seita.5G398800, Seita.8G115500, Seita.9G099700

MapMan bin: Photosynthesis > photorespiration > serine hydroxymethyltransferase (SHM)
Identifier: 1.3.5
Parent bin: Photosynthesis > photorespiration
